Aminoacyl-tRNA biosynthesis - Edwardsiella ictaluri
KEGG pathway eic00970
Organism: Edwardsiella ictaluri (Prokaryotes > Bacteria > Enterobacteria > Edwardsiella)
The steps and any description are KEGG's general ones. This genome's genes are matched to them by orthology.
Class: Genetic Information Processing > Translation

Reactions
- L-Tyrosine => L-Tyrosyl-tRNA(Tyr). ATP + L-Tyrosine + tRNA(Tyr) <=> AMP + Diphosphate + L-Tyrosyl-tRNA(Tyr) (R02918, EC 6.1.1.1). Catalysed by tyrosyl-tRNA synthetase: NT01EI_2096.
- L-Alanine => L-Alanyl-tRNA. ATP + L-Alanine + tRNA(Ala) <=> AMP + Diphosphate + L-Alanyl-tRNA (R03038, EC 6.1.1.7). Catalysed by alanyl-tRNA synthetase: NT01EI_2911, NT01EI_3239.
- L-Arginine => L-Arginyl-tRNA(Arg). ATP + L-Arginine + tRNA(Arg) <=> AMP + Diphosphate + L-Arginyl-tRNA(Arg) (R03646, EC 6.1.1.19). Catalysed by arginyl-tRNA synthetase: NT01EI_1584.
- L-Asparagine => L-Asparaginyl-tRNA(Asn). ATP + L-Asparagine + tRNA(Asn) <=> AMP + Diphosphate + L-Asparaginyl-tRNA(Asn) (R03648, EC 6.1.1.22). Catalysed by asparaginyl-tRNA synthetase: NT01EI_1360.
- L-Cysteine => L-Cysteinyl-tRNA(Cys). ATP + L-Cysteine + tRNA(Cys) <=> AMP + Diphosphate + L-Cysteinyl-tRNA(Cys) (R03650, EC 6.1.1.16). Catalysed by cysteinyl-tRNA synthetase: NT01EI_3006.
- L-Glutamine => Glutaminyl-tRNA. ATP + L-Glutamine + tRNA(Gln) <=> AMP + Diphosphate + Glutaminyl-tRNA (R03652, EC 6.1.1.18). Catalysed by glutaminyl-tRNA synthetase: NT01EI_2906.
- Glycine => Glycyl-tRNA(Gly). ATP + Glycine + tRNA(Gly) <=> AMP + Diphosphate + Glycyl-tRNA(Gly) (R03654, EC 6.1.1.14). Catalysed by glycyl-tRNA synthetase alpha chain: NT01EI_0015; glycyl-tRNA synthetase beta chain: NT01EI_0014.
- L-Histidine => L-Histidyl-tRNA(His). ATP + L-Histidine + tRNA(His) <=> AMP + Diphosphate + L-Histidyl-tRNA(His) (R03655, EC 6.1.1.21). Catalysed by histidyl-tRNA synthetase: NT01EI_3168.
- L-Isoleucine => L-Isoleucyl-tRNA(Ile). ATP + L-Isoleucine + tRNA(Ile) <=> AMP + Diphosphate + L-Isoleucyl-tRNA(Ile) (R03656, EC 6.1.1.5). Catalysed by isoleucyl-tRNA synthetase: NT01EI_0679.
- L-Leucine => L-Leucyl-tRNA. ATP + L-Leucine + tRNA(Leu) <=> AMP + Diphosphate + L-Leucyl-tRNA (R03657, EC 6.1.1.4). Catalysed by leucyl-tRNA synthetase: NT01EI_2936.
- L-Lysine => L-Lysyl-tRNA. ATP + L-Lysine + tRNA(Lys) <=> AMP + Diphosphate + L-Lysyl-tRNA (R03658, EC 6.1.1.6). Catalysed by lysyl-tRNA synthetase, class II: NT01EI_3337.
- L-Methionine => L-Methionyl-tRNA. ATP + L-Methionine + tRNA(Met) <=> AMP + Diphosphate + L-Methionyl-tRNA (R03659, EC 6.1.1.10). Catalysed by methionyl-tRNA synthetase: NT01EI_1295.
- L-Methionyl-tRNA + 10-Formyltetrahydrofolate <=> Tetrahydrofolate + N-Formylmethionyl-tRNA (R03940, EC 2.1.2.9). Catalysed by methionyl-tRNA formyltransferase: NT01EI_3561.
- L-Phenylalanine => L-Phenylalanyl-tRNA(Phe). ATP + L-Phenylalanine + tRNA(Phe) <=> AMP + Diphosphate + L-Phenylalanyl-tRNA(Phe) (R03660, EC 6.1.1.20). Catalysed by phenylalanyl-tRNA synthetase alpha chain: NT01EI_1890; phenylalanyl-tRNA synthetase beta chain: NT01EI_1891.
- L-Proline => L-Prolyl-tRNA(Pro). ATP + L-Proline + tRNA(Pro) <=> AMP + Diphosphate + L-Prolyl-tRNA(Pro) (R03661, EC 6.1.1.15). Catalysed by prolyl-tRNA synthetase: NT01EI_0627.
- L-Serine => L-Seryl-tRNA(Ser). ATP + L-Serine + tRNA(Ser) <=> AMP + Diphosphate + L-Seryl-tRNA(Ser) (R03662, EC 6.1.1.11). Catalysed by seryl-tRNA synthetase: NT01EI_2481.
- L-Threonine => L-Threonyl-tRNA(Thr). ATP + L-Threonine + tRNA(Thr) <=> AMP + Diphosphate + L-Threonyl-tRNA(Thr) (R03663, EC 6.1.1.3). Catalysed by threonyl-tRNA synthetase: NT01EI_1886.
- L-Tryptophan => L-Tryptophanyl-tRNA(Trp). ATP + L-Tryptophan + tRNA(Trp) <=> AMP + Diphosphate + L-Tryptophanyl-tRNA(Trp) (R03664, EC 6.1.1.2). Catalysed by tryptophanyl-tRNA synthetase: NT01EI_2644, NT01EI_3618.
- L-Valine => L-Valyl-tRNA(Val). ATP + L-Valine + tRNA(Val) <=> AMP + Diphosphate + L-Valyl-tRNA(Val) (R03665, EC 6.1.1.9). Catalysed by valyl-tRNA synthetase: NT01EI_3457.
- L-Aspartate => L-Aspartyl-tRNA(Asp). tRNA(Asp) + L-Aspartate + ATP <=> L-Aspartyl-tRNA(Asp) + Diphosphate + AMP (R05577, EC 6.1.1.12). Catalysed by aspartyl-tRNA synthetase: NT01EI_1594.
- L-Glutamate => L-Glutamyl-tRNA(Glu). tRNA(Glu) + L-Glutamate + ATP <=> L-Glutamyl-tRNA(Glu) + Diphosphate + AMP (R05578, EC 6.1.1.17). Catalysed by glutamyl-tRNA synthetase: NT01EI_1258.
- L-Serine => L-Seryl-tRNA(Sec). ATP + L-Serine + tRNA(Sec) <=> AMP + Diphosphate + L-Seryl-tRNA(Sec) (R08218, EC 6.1.1.11). Catalysed by seryl-tRNA synthetase: NT01EI_2481.
- L-Seryl-tRNA(Sec) => L-Selenocysteinyl-tRNA(Sec). L-Seryl-tRNA(Sec) + Selenophosphoric acid <=> L-Selenocysteinyl-tRNA(Sec) + Orthophosphate (R08219, EC 2.9.1.1). Catalysed by L-seryl-tRNA(Ser) seleniumtransferase: NT01EI_3472.

Other genes on the map
- NT01EI_T00023: tRNA-Ala [K14218]
- NT01EI_T00035: tRNA-Ala [K14218]
- NT01EI_T00036: tRNA-Ala [K14218]
- NT01EI_T00037: tRNA-Ala [K14218]
- NT01EI_T00038: tRNA-Ala [K14218]
- NT01EI_T00083: tRNA-Ala [K14218]
- NT01EI_T00093: tRNA-Ala [K14218]
- NT01EI_T0001: tRNA-Arg [K14219]
- NT01EI_T00060: tRNA-Arg [K14219]
- NT01EI_T00074: tRNA-Arg [K14219]
- NT01EI_T00078: tRNA-Arg [K14219]
- NT01EI_T00079: tRNA-Arg [K14219]
- NT01EI_T00039: tRNA-Asn [K14220]
- NT01EI_T00040: tRNA-Asn [K14220]
- NT01EI_T00041: tRNA-Asn [K14220]
- NT01EI_T00042: tRNA-Asn [K14220]
- NT01EI_T00043: tRNA-Asn [K14220]
- NT01EI_T00044: tRNA-Asn [K14220]
- NT01EI_T00075: tRNA-Asp [K14221]
- NT01EI_T00076: tRNA-Asp [K14221]
- NT01EI_T00090: tRNA-Asp [K14221]
- NT01EI_T00048: tRNA-Cys [K14222]
- NT01EI_T00057: tRNA-Cys [K14222]
- NT01EI_T00069: tRNA-Gln [K14223]
- NT01EI_T00070: tRNA-Gln [K14223]
- NT01EI_T00072: tRNA-Gln [K14223]
- NT01EI_T00073: tRNA-Gln [K14223]
- NT01EI_T00010: tRNA-Glu [K14224]
- NT01EI_T0005: tRNA-Glu [K14224]
- NT01EI_T00077: tRNA-Glu [K14224]
- NT01EI_T00085: tRNA-Glu [K14224]
- NT01EI_T00091: tRNA-Glu [K14224]
- NT01EI_T00013: tRNA-Gly [K14225]
- NT01EI_T00014: tRNA-Gly [K14225]
- NT01EI_T00015: tRNA-Gly [K14225]
- NT01EI_T00047: tRNA-Gly [K14225]
- NT01EI_T00058: tRNA-Gly [K14225]
- NT01EI_T0008: tRNA-Gly [K14225]
- NT01EI_T00081: tRNA-Gly [K14225]
- NT01EI_T0002: tRNA-His [K14226]
- NT01EI_T00022: tRNA-Ile [K14227]
- NT01EI_T00084: tRNA-Ile [K14227]
- NT01EI_T00094: tRNA-Ile [K14227]
- NT01EI_T00016: tRNA-Leu [K14228]
- NT01EI_T00019: tRNA-Leu [K14228]
- NT01EI_T00020: tRNA-Leu [K14228]
- NT01EI_T00021: tRNA-Leu [K14228]
- NT01EI_T0003: tRNA-Leu [K14228]
- NT01EI_T00056: tRNA-Leu [K14228]
- NT01EI_T00068: tRNA-Leu [K14228]
- NT01EI_T00082: tRNA-Leu [K14228]
- NT01EI_T00029: tRNA-Lys [K14229]
- NT01EI_T00046: tRNA-Lys [K14229]
- NT01EI_T00061: tRNA-Lys [K14229]
- NT01EI_T00062: tRNA-Lys [K14229]
- NT01EI_T00063: tRNA-Lys [K14229]
- NT01EI_T00064: tRNA-Lys [K14229]
- NT01EI_T00065: tRNA-Lys [K14229]
- NT01EI_T00066: tRNA-Lys [K14229]
- NT01EI_T00017: tRNA-Met [K14230]
- NT01EI_T00018: tRNA-Met [K14230]
- NT01EI_T00024: tRNA-Met [K14230]
- NT01EI_T00025: tRNA-Met [K14230]
- NT01EI_T00026: tRNA-Met [K14230]
- NT01EI_T00067: tRNA-Met [K14230]
- NT01EI_T00071: tRNA-Met [K14230]
- NT01EI_T00011: tRNA-Phe [K14231]
- NT01EI_T00012: tRNA-Phe [K14231]
- NT01EI_T0004: tRNA-Pro [K14232]
- NT01EI_T00059: tRNA-Pro [K14232]
- NT01EI_T00086: tRNA-Pro [K14232]
- NT01EI_T00087: tRNA-Pro [K14232]
- NT01EI_T00045: tRNA-Ser [K14233]
- NT01EI_T00049: tRNA-Ser [K14233]
- NT01EI_T00050: tRNA-Ser [K14233]
- NT01EI_T00055: tRNA-Ser [K14233]
- NT01EI_T00080: tRNA-Ser [K14233]
- NT01EI_T00027: tRNA-Thr [K14234]
- NT01EI_T0006: tRNA-Thr [K14234]
- NT01EI_T0009: tRNA-Thr [K14234]
- NT01EI_T00092: tRNA-Thr [K14234]
- NT01EI_T00089: tRNA-Trp [K14235]
- NT01EI_T00051: tRNA-Tyr [K14236]
- NT01EI_T00052: tRNA-Tyr [K14236]
- NT01EI_T0007: tRNA-Tyr [K14236]
- NT01EI_T00028: tRNA-Val [K14237]
- NT01EI_T00030: tRNA-Val [K14237]
- NT01EI_T00031: tRNA-Val [K14237]
- NT01EI_T00032: tRNA-Val [K14237]
- NT01EI_T00033: tRNA-Val [K14237]
- NT01EI_T00034: tRNA-Val [K14237]
- NT01EI_T00053: tRNA-Val [K14237]
- NT01EI_T00054: tRNA-Val [K14237]
- NT01EI_T00088: tRNA-Sec [K14238]
